Pathway: Phosphonate and phosphinate metabolism - Schizophyllum commune
KEGG pathway scm00440
Organism: Schizophyllum commune (Eukaryotes > Fungi > Basidiomycetes > Agaricomycetes)
Genes are placed on KEGG's reference pathway by orthology. The organism may not use every step.
Class: Metabolism > Metabolism of other amino acids

Natural products containing carbon-phosphorous bonds, so-called C-P compounds, are derivatives of phosphonate and phosphinate with substitution of alkyl group for hydrogen of phosphorus-hydrogen bonds. C-P compounds have been found in many organisms, but only protists and bacteria, mostly Actinobacteria, have biosynthetic capacity. A common reaction in the biosynthetic pathway is C-P bond forming reaction from phosphoenolpyruvate (PEP) to phosphonopyruvate (PnPy) catalyzed by PEP phosphomutase. 2-Aminoethylphosphonate (AEP) is the most abundant C-P compound in the natural world. AEP derivatives include phosphonoprotein, phosphonoglycan, and phosphonolipid. Other known C-P compounds are bioactive substances used in medicine (antibiotics) and agriculture (herbicide) such as fosfomycin, FR-33289, rhizocticin, and bialaphos.

Reactions:
  CMP-2-aminoethylphosphonate => Diacylglyceryl-2-aminoethylphosphonate. CMP-2-aminoethylphosphonate + 1,2-Diacyl-sn-glycerol <=> CMP + Diacylglyceryl-2-aminoethylphosphonate (R04920, EC 2.7.8.1). Catalysed by ethanolaminephosphotransferase: SCHCODRAFT_02644280 (SCHCO_02644280).
  N-Trimethyl-2-aminoethylphosphonate => CMP-N-trimethyl-2-aminoethylphosphonate. CTP + N-Trimethyl-2-aminoethylphosphonate <=> Diphosphate + CMP-N-trimethyl-2-aminoethylphosphonate (R02590, EC 2.7.7.15). Catalysed by choline-phosphate cytidylyltransferase: SCHCODRAFT_02618457 (SCHCO_02618457).
